Glycine biosynthesis in Jonesia denitrificans DSM 20603

Class: Amino-acid biosynthesis. Proteins placed by automatic annotation (unreviewed entries).

Sub-pathway: glycine from L-serine
Step 1 of 1: glycine hydroxymethyltransferase (EC 2.1.2.1). Genes: glyA (Jden_0694, C7R1E3)
  (6R)-5,10-methylene-5,6,7,8-tetrahydrofolate + glycine + H2O = (6S)-5,6,7,8-tetrahydrofolate + L-serine [RHEA:15481]
